# Toll-like receptor signaling pathway - Dendrobates tinctorius (dyeing poison frog)
KEGG pathway dtc04620
Organism: Dendrobates tinctorius (dyeing poison frog) (Eukaryotes > Animals > Amphibians > Anura)
Projected from a reference pathway through KEGG orthologs, so not all of it need apply to this organism.
Class: Organismal Systems > Immune system

Specific families of pattern recognition receptors are responsible for detecting microbial pathogens and generating innate immune responses. Toll-like receptors (TLRs) are membrane-bound receptors identified as homologs of Toll in Drosophila. Mammalian TLRs are expressed on innate immune cells, such as macrophages and dendritic cells, and respond to the membrane components of Gram-positive or Gram-negative bacteria. Pathogen recognition by TLRs provokes rapid activation of innate immunity by inducing production of proinflammatory cytokines and upregulation of costimulatory molecules. TLR signaling pathways are separated into two groups: a MyD88-dependent pathway that leads to the production of proinflammatory cytokines with quick activation of NF-{kappa}B and MAPK, and a MyD88-independent pathway associated with the induction of IFN-beta and IFN-inducible genes, and maturation of dendritic cells with slow activation of NF-{kappa}B and MAPK.

Interactions and regulation (reference wiring, genes placed by orthology):
- 141075852 [TLR1] binds CD14/TLR2/141082864 [TLR2].
- CD14/TLR2/141082864 [TLR2] activates RAC1 and the complex of MYD88 + TOLLIP.
- RAC1 activates PIK3CA group (PIK3CA, PIK3CB, PIK3CD, PIK3R2, PIK3R3, PIK3R1).
- PIK3CA group indirectly activates AKT2/AKT1.
- AKT2/AKT1 indirectly activates NFKB1/RELA.
- NFKB1/RELA induces expression of 141051797 [TNF], 141100306 [IL1B], IL6 and IL12B/141092775 [IL12A]/141077946 [IL12B].
- 141075847 [TLR6] binds CD14/TLR2/141082864 [TLR2].
- MYD88 activates FADD and the complex of IRAK1 + IRAK4.
- FADD activates 141054238 [CASP8].
- The complex of IRAK1 + IRAK4 activates TRAF6.
- TRAF6 activates MAP3K7 and IRF5.
- MAP3K7 activates IKBKB, MAP2K6 and MAP2K4/MAP2K7/141069543 [MAP2K7] by phosphorylation.
- IKBKB phosphorylates NFKBIA.
- NFKBIA inhibits NFKB1/RELA.
- MAP2K4/MAP2K7/141069543 [MAP2K7] phosphorylates MAPK10/MAPK8.
- MAPK10/MAPK8 phosphorylates FOS/JUN.
- FOS/JUN induces expression of 141051797 [TNF], 141100306 [IL1B], IL6 and IL12B/141092775 [IL12A]/141077946 [IL12B].
- MAP2K6 phosphorylates 141084772 [P38].
- 141084772 [P38] activates FOS/JUN.
- IRF5 induces expression of 141051797 [TNF], 141100306 [IL1B], IL6 and IL12B/141092775 [IL12A]/141077946 [IL12B].
- MYD88 activates TRAF6.
- TAB1 binds TAB2 and MAP3K7.
- The complex of IKBKB + CHUK + IKBKG activates NFKB1.
- TLR4 activates MYD88 and TICAM2.
- TLR5/141058281 [TLR5] activates MYD88.
- The complex of TRAF6 + RIPK1 activates MAP3K7.
- RIPK1 inhibits TRAF6.
- MAP3K8 inhibits NFKB1.
- MAP3K8 phosphorylates MAP2K1.
- MAP2K1 phosphorylates MAPK1.
- MAPK1 activates FOS/JUN.
- MYD88 activates IRAK1.
- TRAF3 activates the complex of TBK1 + IKBKE.
- The complex of TBK1 + IKBKE activates IRF7 and IRF3/141085466 [IRF3] by phosphorylation.
- IRF3/141085466 [IRF3] induces expression of CD40 and CD80.
- IRAK4 binds TRAF6.
- IRAK4 activates IRAK1 by phosphorylation.
- IRAK1 activates IRF7 by phosphorylation.
- TRAF6 activates IRF7 by phosphorylation.
- CHUK phosphorylates IRF7.
- IFNAR1/141097500 [IFNAR2] activates JAK1 and TYK2.
- TYK2 activates the complex of IRF9 + STAT2 + STAT1.
- JAK1 activates the complex of IRF9 + STAT2 + STAT1.

Genes:
- PIK3CA (141092552): phosphatidylinositol-4,5-bisphosphate 3-kinase catalytic subunit alpha/beta/delta [K00922; EC 2.7.1.153]
- PIK3CB (141095338): phosphatidylinositol-4,5-bisphosphate 3-kinase catalytic subunit alpha/beta/delta [K00922; EC 2.7.1.153]
- PIK3CD (141097657): phosphatidylinositol-4,5-bisphosphate 3-kinase catalytic subunit alpha/beta/delta [K00922; EC 2.7.1.153]
- CTSK (141083045): cathepsin K [K01371; EC 3.4.22.38]
- 141083046: cathepsin K [K01371; EC 3.4.22.38]
- FADD (141046932): FAS-associated death domain protein [K02373]
- NFKB1 (141100629): nuclear factor NF-kappa-B p105 subunit [K02580]
- PIK3R2 (141048937): phosphoinositide-3-kinase regulatory subunit alpha/beta/delta [K02649]
- PIK3R3 (141078203): phosphoinositide-3-kinase regulatory subunit alpha/beta/delta [K02649]
- PIK3R1 (141097154): phosphoinositide-3-kinase regulatory subunit alpha/beta/delta [K02649]
- RIPK1 (141052832): receptor-interacting serine/threonine-protein kinase 1 [K02861; EC 2.7.11.1]
- 141051797: tumor necrosis factor superfamily, member 2 [K03156]
- CD40 (141069636): tumor necrosis factor receptor superfamily member 5 [K03160]
- TRAF3 (141092114): TNF receptor-associated factor 3 [K03174]
- TRAF6 (141078874): TNF receptor-associated factor 6 [K03175; EC 2.3.2.27]
- MAP2K1 (141084281): mitogen-activated protein kinase kinase 1 [K04368; EC 2.7.12.2]
- MAPK1 (141069501): mitogen-activated protein kinase 1/3 [K04371; EC 2.7.11.24]
- FOS (141099625): proto-oncogene protein c-fos [K04379]
- RAC1 (141047744): Ras-related C3 botulinum toxin substrate 1 [K04392]
- 141054238: caspase-8-like isoform X1 [K04398; EC 3.4.22.61]
- TAB1 (141052282): TAK1-binding protein 1 [K04403]
- TAB2 (141089332): TAK1-binding protein 2 [K04404]
- MAP3K8 (141095605): mitogen-activated protein kinase kinase kinase 8 [K04415; EC 2.7.11.25]
- MAP3K7 (141100857): mitogen-activated protein kinase kinase kinase 7 [K04427; EC 2.7.11.25]
- MAP2K4 (141094032): mitogen-activated protein kinase kinase 4 [K04430; EC 2.7.12.2]
- 141069543: mitogen-activated protein kinase kinase 7 [K04431; EC 2.7.12.2]
- MAP2K7 (141100340): mitogen-activated protein kinase kinase 7 [K04431; EC 2.7.12.2]
- MAP2K6 (141072805): mitogen-activated protein kinase kinase 6 [K04433; EC 2.7.12.2]
- MAPK10 (141046850): mitogen-activated protein kinase 8/9/10 (c-Jun N-terminal kinase) [K04440; EC 2.7.11.24]
- MAPK8 (141100071): mitogen-activated protein kinase 8/9/10 (c-Jun N-terminal kinase) [K04440; EC 2.7.11.24]
- 141084772: mitogen-activated protein kinase 12-like [K04441; EC 2.7.11.24]
- JUN (141048715): transcription factor AP-1 [K04448]
- AKT2 (141052093): RAC serine/threonine-protein kinase [K04456; EC 2.7.11.1]
- AKT1 (141085207): RAC serine/threonine-protein kinase [K04456; EC 2.7.11.1]
- CHUK (141095161): inhibitor of nuclear factor kappa-B kinase subunit alpha [K04467; EC 2.7.11.10]
- 141100306: interleukin-1 beta-like [K04519]
- IRF9 (141089084): interferon regulatory factor 9 [K04693]
- MYD88 (141095475): myeloid differentiation primary response protein MyD88 [K04729]
- IRAK1 (141101623): interleukin-1 receptor-associated kinase 1 [K04730; EC 2.7.11.1]
- IRAK4 (141087625): interleukin-1 receptor-associated kinase 4 [K04733; EC 2.7.11.1]
- NFKBIA (141078567): NF-kappa-B inhibitor alpha [K04734]
- RELA (141076005): transcription factor p65 [K04735]
- IFNAR1 (141097433): interferon receptor 1 [K05130]
- 141097500: interferon receptor 2 [K05131]
- 141075852: toll-like receptor 1 [K05398]
- TLR3 (141092511): toll-like receptor 3 [K05401]
- TOLLIP (141088090): toll-interacting protein [K05402]
- IL6 (141095491): interleukin 6 [K05405]
- 141092775: interleukin 12A [K05406]
- TICAM2 (141056241): TRIF-related adaptor molecule [K05409]
- TBK1 (141059184): TANK-binding kinase 1 [K05410; EC 2.7.11.10]
- IRF3 (141085465): interferon regulatory factor 3 [K05411]
- 141085466: interferon regulatory factor 3 [K05411]
- CD80 (141053905): CD80 antigen [K05412]
- 141077946: interleukin 12B [K05425]
- IL12B (141083533): interleukin 12B [K05425]
- IKBKB (141100396): inhibitor of nuclear factor kappa-B kinase subunit beta [K07209; EC 2.7.11.10]
- IKBKG (141101678): inhibitor of nuclear factor kappa-B kinase subunit gamma [K07210]
- IKBKE (141099126): inhibitor of nuclear factor kappa-B kinase subunit epsilon [K07211; EC 2.7.11.10]
- IRF5 (141092897): interferon regulatory factor 5 [K09446]
- IRF7 (141058235): interferon regulatory factor 7 [K09447]
- 141082864: toll-like receptor 2 [K10159]
- CD14 (141083688): toll-like receptor 2 [K10159]
- TLR2 (141090480): toll-like receptor 2 [K10159]
- TLR4 (141087550): toll-like receptor 4 [K10160]
- 141058281: toll-like receptor 5 [K10168]
- TLR5 (141060506): toll-like receptor 5 [K10168]
- 141075847: toll-like receptor 6 [K10169]
- JAK1 (141048743): Janus kinase 1 [K11217; EC 2.7.10.2]
- TYK2 (141101487): non-receptor tyrosine-protein kinase TYK2 [K11219; EC 2.7.10.2]
- STAT1 (141067732): signal transducer and activator of transcription 1 [K11220]
- STAT2 (141055587): signal transducer and activator of transcription 2 [K11221]
